Riboflavin metabolism - Lactobacillus iners
KEGG pathway lid00740
Organism: Lactobacillus iners (Prokaryotes > Bacteria > Bacilli > Lactobacillus)
Genes are placed on KEGG's reference pathway by orthology. The organism may not use every step.
Class: Metabolism > Metabolism of cofactors and vitamins

## Reactions
Riboflavin => FMN. ATP + Riboflavin <=> ADP + FMN (R00549, EC 2.7.1.26). Catalysed by riboflavin kinase / FMN adenylyltransferase: GYK47_02605.
FMN => FAD. ATP + FMN <=> Diphosphate + FAD (R00161, EC 2.7.7.2). Catalysed by riboflavin kinase / FMN adenylyltransferase: GYK47_02605.
FMN => Reduced FMN. Reduced FMN + NAD+ <=> FMN + NADH + H+ (R05705, EC 1.5.1.36). Catalysed by flavin reductase (NADH) subunit 1: GYK47_05015; flavin reductase (NADH) subunit 2: GYK47_05010.
Riboflavin => Reduced riboflavin. Reduced riboflavin + NAD+ <=> Riboflavin + NADH + H+ (R09750, EC 1.5.1.36). Catalysed by flavin reductase (NADH) subunit 1: GYK47_05015; flavin reductase (NADH) subunit 2: GYK47_05010.
FAD => FADH2. FADH2 + NAD+ <=> FAD + NADH + H+ (R09748, EC 1.5.1.36). Catalysed by flavin reductase (NADH) subunit 1: GYK47_05015; flavin reductase (NADH) subunit 2: GYK47_05010.
Dimethylallyl diphosphate => Dimethylallyl phosphate. Dimethylallyl diphosphate + H2O <=> Dimethylallyl phosphate + Orthophosphate (R12896, EC 3.6.1.-). Catalysed by ADP-ribose diphosphatase: GYK47_02905.
